O-Antigen nucleotide sugar biosynthesis - Neisseria gonorrhoeae NCCP11945
KEGG pathway ngk00541
Organism: Neisseria gonorrhoeae NCCP11945 (Prokaryotes > Bacteria > Betaproteobacteria > Neisseria)
Projected from a reference pathway through KEGG orthologs, so not all of it need apply to this organism.
Class: Metabolism > Glycan biosynthesis and metabolism

dTDP-L-Rha biosynthesis, Glc-1P => dTDP-L-Rha (module M00793, complete in this genome):
1. D-Glucose 1-phosphate => dTDP-glucose. dTTP + D-Glucose 1-phosphate <=> Diphosphate + dTDP-glucose (R02328, EC 2.7.7.24). Catalysed by glucose-1-phosphate thymidylyltransferase: NGK_2361.
2. dTDP-glucose => dTDP-4-oxo-6-deoxy-D-glucose. dTDP-glucose <=> dTDP-4-oxo-6-deoxy-D-glucose + H2O (R06513, EC 4.2.1.46). Catalysed by dTDP-glucose 4,6-dehydratase: NGK_2362.
3. dTDP-4-oxo-6-deoxy-D-glucose <=> dTDP-4-dehydro-beta-L-rhamnose (R06514, EC 5.1.3.13). Catalysed by dTDP-4-dehydrorhamnose 3,5-epimerase: NGK_2360.
4. dTDP-4-dehydro-beta-L-rhamnose => dTDP-L-rhamnose. dTDP-L-rhamnose + NADP+ <=> dTDP-4-dehydro-beta-L-rhamnose + NADPH + H+ (R02777, EC 1.1.1.133). Catalysed by dTDP-4-dehydrorhamnose reductase: NGK_0486.

Further reactions:
UDP-N-acetyl-alpha-D-glucosamine => UDP-2-acetamido-4-dehydro-2,6-dideoxyglucose. UDP-N-acetyl-alpha-D-glucosamine <=> UDP-2-acetamido-4-dehydro-2,6-dideoxyglucose + H2O (R10266, EC 4.2.1.135). Catalysed by UDP-N-acetylglucosamine 4,6-dehydratase: NGK_0121.
CDP-4-dehydro-6-deoxy-D-glucose => CDP-4-dehydro-3,6-dideoxy-D-glucose. CDP-4-dehydro-3,6-dideoxy-D-glucose + NAD+ + H2O <=> CDP-4-dehydro-6-deoxy-D-glucose + NADH + H+ (R03391, EC 1.17.1.1). Catalysed by CDP-4-dehydro-6-deoxyglucose reductase, E3: NGK_1248.
CDP-4-dehydro-6-deoxy-D-glucose => CDP-4-dehydro-3,6-dideoxy-D-glucose. CDP-4-dehydro-3,6-dideoxy-D-glucose + NADP+ + H2O <=> CDP-4-dehydro-6-deoxy-D-glucose + NADPH + H+ (R03392, EC 1.17.1.1). Catalysed by CDP-4-dehydro-6-deoxyglucose reductase, E3: NGK_1248.
D-Glucose 1-phosphate <=> UDP-glucose. UTP + D-Glucose 1-phosphate <=> Diphosphate + UDP-glucose (R00289, EC 2.7.7.9). Catalysed by UTP--glucose-1-phosphate uridylyltransferase: NGK_0355.
N-Acetyl-alpha-D-glucosamine 1-phosphate => UDP-N-acetyl-alpha-D-glucosamine. UTP + N-Acetyl-alpha-D-glucosamine 1-phosphate <=> Diphosphate + UDP-N-acetyl-alpha-D-glucosamine (R00416, EC 2.7.7.23). Catalysed by bifunctional UDP-N-acetylglucosamine pyrophosphorylase / glucosamine-1-phosphate N-acetyltransferase: NGK_2178.

Other genes on the map:
NGK_2363: UDP-glucose 4-epimerase [K01784; EC 5.1.3.2]

Modules complete in this genome:
CMP-KDO biosynthesis, ribulose-5P => CMP-KDO (M00063)
ADP-LDmanHep biosynthesis, sedoheptulose-7P => ADP-LDmanHep (M00064)
dTDP-L-Rha biosynthesis, Glc-1P => dTDP-L-Rha (M00793)
